MapMan bin: Solute transport > carrier-mediated transport > VIT family
Species: Anthoceros agrestis
Database: MapMan bin assignment (PLAZA 5.0)
Identifier: 24.2.12
Parent bin: Solute transport > carrier-mediated transport
Child terms with annotated genes: Solute transport > carrier-mediated transport > VIT family > metal cation transporter (VIT) (2); Solute transport > carrier-mediated transport > VIT family > metal cation transporter (MEB) (1); Solute transport > carrier-mediated transport > VIT family > iron cation transporter (VTL) (1)

Solute transport > carrier-mediated transport > VIT family > metal cation transporter (VIT) (2):
AagrBONN_evm.TU.Sc2ySwM_228.2367, AagrBONN_evm.TU.Sc2ySwM_344.4715

Solute transport > carrier-mediated transport > VIT family > metal cation transporter (MEB) (1):
AagrBONN_evm.TU.Sc2ySwM_344.2403

Solute transport > carrier-mediated transport > VIT family > iron cation transporter (VTL) (1):
- AagrBONN_evm.TU.Sc2ySwM_344.4715
